Organism: Helianthus annuus
Source: MapMan bin assignment (PLAZA 5.0)

Genes assigned to this bin (7):
HanXRQChr11g0349601, HanXRQChr04g0110361, HanXRQChr06g0176111, HanXRQChr05g0133571, HanXRQChr05g0133911, HanXRQChr01g0026581, HanXRQChr08g0229781

MapMan bin: Cytoskeleton organisation > microtubular network > Kinesin microtubule-based motor protein activities > motor protein (Kinesin-5)
Identifier: 20.1.3.4
Parent bin: Cytoskeleton organisation > microtubular network > Kinesin microtubule-based motor protein activities
